phosphatidylglycerol biosynthesis II (non-plastidic)

Organism: Physcomitrella patens
Source: MossCyc enzyme list, placed on PMN pathways by enzyme name (computationally predicted pathway/genome database)

Reaction steps:
[CDP-diacylglycerol biosynthesis I]
1. glycerone phosphate + NAD(P)H + H+ => sn-glycerol 3-phosphate + NAD(P)+ (EC 1.1.1.94; GLYC3PDEHYDROGBIOSYN-RXN)
   no enzyme is linked to this step in the database
2. an acyl-CoA + sn-glycerol 3-phosphate => a 2-lysophosphatidate + coenzyme A (EC 2.3.1.15; RXN-1381)
   enzyme: acyl-CoA:sn-glycerol-3-phosphate 1-O-acyltransferase, encoded by Pp3c20_9340, Pp3c6_29290, Pp3c11_26030, Pp3c6_29200, Pp3c5_1510, Pp3c2_18040, Pp3c14_5980, Pp3c8_21680, Pp3c7_7840, Pp3c7_2970
3. an acyl-CoA + a 2-lysophosphatidate => a phosphatidate + coenzyme A (EC 2.3.1.51; RXN-1623)
   enzyme: acyl-CoA:1-acyl-sn-glycerol-3-phosphate 2-O-acyltransferase, encoded by Pp3c5_2710, Pp3c6_18010, Pp3c11_16130, Pp3c2_20500, Pp3c4_12860, Pp3c1_15860, Pp3c4_31530, Pp3c9_570
4. CTP + a phosphatidate + H+ => a CDP-diacylglycerol + diphosphate (EC 2.7.7.41; CDPDIGLYSYN-RXN)
   enzyme: CTP:phosphatidate cytidyltransferase, encoded by Pp3c5_19250, Pp3c16_10390, Pp3c7_4190, Pp3c6_11200
5. a CDP-diacylglycerol + sn-glycerol 3-phosphate => CMP + a phosphatidylglycerophosphate + H+ (EC 2.7.8.5; PHOSPHAGLYPSYN-RXN)
   enzyme: phosphatidylglycerophosphate synthase, encoded by Pp3c11_9380, Pp3c11_9420, Pp3c14_1880, Pp3c7_18290
6. a phosphatidylglycerophosphate + H2O => a phosphatidylglycerol + phosphate (EC 3.1.3.27; PGPPHOSPHA-RXN)
   enzyme: phosphatidylglycerophosphatase, encoded by Pp3c4_17380

Genes (27): Pp3c20_9340, Pp3c6_29290, Pp3c11_26030, Pp3c6_29200, Pp3c5_1510, Pp3c2_18040, Pp3c14_5980, Pp3c8_21680, Pp3c7_7840, Pp3c7_2970, Pp3c5_2710, Pp3c6_18010, Pp3c11_16130, Pp3c2_20500, Pp3c4_12860, Pp3c1_15860, Pp3c4_31530, Pp3c9_570, Pp3c5_19250, Pp3c16_10390, Pp3c7_4190, Pp3c6_11200, Pp3c11_9380, Pp3c11_9420, Pp3c14_1880, Pp3c7_18290, Pp3c4_17380

Identifier: PWY4FS-8
Pathway class: Phosphatidylglycerol Biosynthesis
Sub-pathways: CDP-diacylglycerol biosynthesis I
Evidence in the reference record: computational

Summary (from the reference record of this pathway):
The biosynthesis of phosphatidylglycerol occurs at three subcellular locations, chloroplast, mitochondrion and ER. The chloroplastidic pathway (phosphatidylglycerol biosynthesis I (plastidic)) utilizes acyl-ACP as the acyl-donor [PMID 16774646], whereas the non-chloroplastidic pathway (depicted here) uses acyl-CoA as the acyl-donor.
